FMN biosynthesis in Prosthecobacter gellanilyticus

Class: Cofactor biosynthesis. Proteins placed by automatic annotation (unreviewed entries).

Sub-pathway: FMN from riboflavin (ATP route)
Step 1 of 1: riboflavin kinase (EC 2.7.1.26); FAD synthase (EC 2.7.7.2). Genes: ribF (BGE01nite_36650, A0A512MCA4)
  riboflavin + ATP = FMN + ADP + H(+) [RHEA:14357]
  FMN + ATP + H(+) = FAD + diphosphate [RHEA:17237]
